AGORA2 Coprococcus comes ERR1204042: Tyrosine metabolism
Organism: Coprococcus comes ERR1204042
3 reactions and 5 genes.

1. prephenate dehydrogenase (PPND), EC 1.3.1.12
   Nicotinamide adenine dinucleotide + Prephenate → 3-(4-hydroxyphenyl)pyruvate + Carbon dioxide + Nicotinamide adenine dinucleotide - reduced  (cytosol)
   Genes: ERR1204042.contigs.RAST.CDS.1861

2. Tyrosine Transaminase (TYRTA), EC 2.6.1.1, 2.6.1.5, 2.6.1.57, 2.6.1.9
   2-Oxoglutarate + L-tyrosine ⇌ 3-(4-hydroxyphenyl)pyruvate + L-glutamate  (cytosol)
   Genes: (ERR1204042.contigs.RAST.CDS.172 or ERR1204042.contigs.RAST.CDS.409 or ERR1204042.contigs.RAST.CDS.2323) or ERR1204042.contigs.RAST.CDS.2323 or (unknown gene and ERR1204042.contigs.RAST.CDS.2322)

3. PrephenateNADP+ oxidoreductase(decarboxylating) (PPND2), EC 1.3.1.13
   Nicotinamide adenine dinucleotide phosphate + Prephenate → 3-(4-hydroxyphenyl)pyruvate + Carbon dioxide + Nicotinamide adenine dinucleotide phosphate - reduced  (cytosol)
   Genes: ERR1204042.contigs.RAST.CDS.1861